# SNARE interactions in vesicular transport - Brachypodium distachyon (stiff brome)
KEGG pathway bdi04130
Organism: Brachypodium distachyon (stiff brome) (Eukaryotes > Plants > Monocots > Grass family)
The steps and any description are KEGG's general ones. This genome's genes are matched to them by orthology.
Class: Genetic Information Processing > Folding, sorting and degradation

[Interactions and regulation (reference wiring, genes placed by orthology)]
- 100827456 [YKT6]/100839390 [YKT6] activates the complex of 100824985 [VTI1] group (100824985 [VTI1], 100830104 [VTI1], 100837077 [VTI1], 100839400 [VTI1]) + 100825424 [SYP5]/100840335 [SYP5]/100840999 [SYP5].
- 100823616 [SFT1]/100843636 [SFT1] activates the complex of 100827456 [YKT6]/100839390 [YKT6] + 100829101 [GOSR1]/100839146 [GOSR1] + 100824082 [STX5].
- 100839222 [BET1]/100839307 [BET1] activates the complex of 100825035 [SEC22]/100834897 [SEC22] + 100836304 [GOSR2] + 100824082 [STX5].
- 100825035 [SEC22]/100834897 [SEC22] activates the complex of 100825105 [SEC20] + 100821950 [USE1] + 100835373 [STX18].

[Genes]
- 100826170: syntaxin-121 [K08486]
- 100826207: syntaxin-124 [K08486]
- 100830762: syntaxin-132 [K08486]
- 100833927: syntaxin-related protein KNOLLE [K08486]
- 100836893: syntaxin-132 [K08486]
- 100839100: syntaxin-124 [K08486]
- 100841404: syntaxin-132 [K08486]
- 100845035: syntaxin-related protein KNOLLE [K08486]
- 112270149: putative syntaxin-131 [K08486]
- 100843493: syntaxin-43 [K08489]
- 100824082: syntaxin-32 [K08490]
- 100835373: syntaxin-81 [K08492]
- 100824985: vesicle transport v-SNARE 13 [K08493]
- 100830104: vesicle transport v-SNARE 13 [K08493]
- 100837077: vesicle transport v-SNARE 13 isoform X2 [K08493]
- 100839400: vesicle transport v-SNARE 13 [K08493]
- 100829101: Golgi SNAP receptor complex member 1-2 [K08495]
- 100839146: Golgi SNAP receptor complex member 1-1 [K08495]
- 100836304: membrin-11 [K08496]
- 100825105: uncharacterized protein LOC100825105 [K08497]
- 100824893: syntaxin-61 [K08500]
- 100843714: 60S ribosomal protein L3 [K08500]
- 100825424: syntaxin-52 [K08503]
- 100840335: syntaxin-52 isoform X2 [K08503]
- 100840999: syntaxin-52 [K08503]
- 100839222: bet1-like SNARE 1-1 [K08504]
- 100839307: bet1-like SNARE 1-1 [K08504]
- 100823616: bet1-like protein At1g29060 isoform X2 [K08505]
- 100843636: bet1-like protein At4g14600 [K08505]
- 100822792: syntaxin-71 [K08506]
- 100835218: syntaxin-71 [K08506]
- 100845119: syntaxin-72 [K08506]
- 100821950: uncharacterized protein LOC100821950 [K08507]
- 100822138: vesicle-associated membrane protein 714 [K08515]
- 100826157: vesicle-associated membrane protein 727 [K08515]
- 100829665: vesicle-associated membrane protein 724 [K08515]
- 100831079: putative vesicle-associated membrane protein 726 [K08515]
- 100837662: vesicle-associated membrane protein 711 [K08515]
- 100837971: vesicle-associated membrane protein 721 [K08515]
- 100843389: vesicle-associated membrane protein 721 [K08515]
- 100844780: vesicle-associated membrane protein 711 [K08515]
- 100844928: putative vesicle-associated membrane protein 726 [K08515]
- 100827456: VAMP-like protein YKT61 [K08516]
- 100839390: VAMP-like protein YKT61 isoform X2 [K08516]
- 100825035: 25.3 kDa vesicle transport protein [K08517]
- 100834897: 25.3 kDa vesicle transport protein [K08517]
